Tyrosine metabolism in Streptomyces autolyticus CGMCC0516
Subsystem of EMBL GEMs Streptomyces autolyticus CGMCC0516, a genome-scale metabolic model of Streptomyces autolyticus CGMCC0516. It holds 7 reactions and 7 genes.
The model file names no subsystems; reactions are grouped by the subsystem or pathway that their identifiers have in BiGG, VMH, KEGG or MetaCyc, so a group may be only a fragment of its pathway.

1. 4 Hydroxyphenylpyruvateoxygen oxidoreductase, EC 1.13.11.27
   3-(4-Hydroxyphenyl)pyruvate + O2 => CO2 + Homogentisate  (cytosol)
   Genes: WP_069863689.1

2. Homogentisateoxygen 1 2 oxidoreductase  decyclizing, EC 1.13.11.5
   O2 + Homogentisate => H+ + 4 Maleylacetoacetate  (cytosol)
   Genes: WP_069868910.1

3. Maleylacetoacetate isomerase, EC 5.2.1.2
   4 Maleylacetoacetate => 4 Fumarylacetoacetate  (cytosol)

4. Fumarylacetoacetase, EC 3.7.1.2
   H2O + 4 Fumarylacetoacetate => Acetoacetate + Fumarate + H+  (cytosol)
   Genes: WP_079258544.1

5. 5 carboxymethyl 2 hydroxymuconate delta isomerase, EC 5.3.3.10
   5-Carboxymethyl-2-hydroxymuconate => 5-Carboxy-2-oxohept-3-enedioate  (cytosol)

6. 2-hydroxyhepta-2,4-diene-1,7-dioate isomerase
   2-Hydroxyhepta-2-4-dienedioate <=> 2-Oxohept-3-ene-1,7-dioate  (cytosol)
   Genes: WP_079257819.1 or WP_079258371.1

7. 2-oxo-hept-3-ene-1,7-dioate hydratase, EC 4.2.1.-
   H2O + 2-Oxohept-3-ene-1,7-dioate => 2,4-Dihydroxyhept-2-enedioate  (cytosol)
   Genes: WP_079256719.1 or WP_079259218.1